MapMan bin: Cell wall organisation > hemicellulose > xyloglucan > biosynthesis > 1,2-beta-galactosyltransferase (MUR3)
Species: Zea mays
Database: MapMan bin assignment (PLAZA 5.0)
Identifier: 21.2.1.1.3
Parent bin: Cell wall organisation > hemicellulose > xyloglucan > biosynthesis

Genes assigned to this bin (2):
- LOC118471934 (xyloglucan galactosyltransferase KATAMARI1 homolog)
- LOC103639558 (xyloglucan galactosyltransferase KATAMARI1 homolog)
